Organism: Cardiobacterium valvarum. Proteins placed by automatic annotation (unreviewed entries).

Sub-pathway: acetyl-CoA from acetate
Step 1 of 2: acetate kinase (EC 2.7.2.1). Genes: ackA (NCTC13294_02528, A0A381EF82)
  acetate + ATP = acetyl phosphate + ADP [RHEA:11352]
Step 2 of 2: phosphate acetyltransferase (EC 2.3.1.8). Genes: pta (NCTC13294_02526, A0A381EF83)
  acetyl-CoA + phosphate = acetyl phosphate + CoA [RHEA:19521]

Pathway: acetyl-CoA biosynthesis (metabolic intermediate biosynthesis) in Cardiobacterium valvarum.
